Peptidoglycan biosynthesis in Cloacibacillus porcorum

Class: Cell wall biogenesis. Proteins placed by automatic annotation (unreviewed entries).

Member: D-alanine--D-alanine ligase (EC 6.3.2.4). Genes: ddl (BED41_07015, A0A1B2I4F2)
  2 D-alanine + ATP = D-alanyl-D-alanine + ADP + phosphate + H(+) [RHEA:11224]
Member: UDP-N-acetylmuramate dehydrogenase (EC 1.3.1.98). Genes: murB (BED41_07555, A0A1B2I4N6)
  UDP-N-acetyl-alpha-D-muramate + NADP(+) = UDP-N-acetyl-3-O-(1-carboxyvinyl)-alpha-D-glucosamine + NADPH + H(+) [RHEA:12248]
Member: UDP-N-acetylmuramoyl-L-alanine--D-glutamate ligase (EC 6.3.2.9). Genes: murD (BED41_07535, A0A1B2I9G0)
  UDP-N-acetyl-alpha-D-muramoyl-L-alanine + D-glutamate + ATP = UDP-N-acetyl-alpha-D-muramoyl-L-alanyl-D-glutamate + ADP + phosphate + H(+) [RHEA:16429]
Member: UDP-N-acetylglucosamine 1-carboxyvinyltransferase (EC 2.5.1.7). Genes: murA (BED41_08005, A0A1B2I4Y6)
  phosphoenolpyruvate + UDP-N-acetyl-alpha-D-glucosamine = UDP-N-acetyl-3-O-(1-carboxyvinyl)-alpha-D-glucosamine + phosphate [RHEA:18681]
Member: UDP-N-acetylmuramate--L-alanine ligase (EC 6.3.2.8). Genes: murC (BED41_07550, A0A1B2I4P2)
  UDP-N-acetyl-alpha-D-muramate + L-alanine + ATP = UDP-N-acetyl-alpha-D-muramoyl-L-alanine + ADP + phosphate + H(+) [RHEA:23372]
Member: UDP-N-acetylmuramoyl-L-alanyl-D-glutamate--2,6-diaminopimelate ligase (EC 6.3.2.13). Genes: murE (BED41_07520, A0A1B2I4N1)
  UDP-N-acetyl-alpha-D-muramoyl-L-alanyl-D-glutamate + meso-2,6-diaminopimelate + ATP = UDP-N-acetyl-alpha-D-muramoyl-L-alanyl-gamma-D-glutamyl-meso-2,6-diaminopimelate + ADP + phosphate + H(+) [RHEA:23676]
Member: UDP-N-acetylmuramoyl-tripeptide--D-alanyl-D-alanine ligase (EC 6.3.2.10). Genes: murF (BED41_07525, A0A1B2I4P5)
  D-alanyl-D-alanine + UDP-N-acetyl-alpha-D-muramoyl-L-alanyl-gamma-D-glutamyl-meso-2,6-diaminopimelate + ATP = UDP-N-acetyl-alpha-D-muramoyl-L-alanyl-gamma-D-glutamyl-meso-2,6-diaminopimeloyl-D-alanyl-D-alanine + ADP + phosphate + H(+) [RHEA:28374]
Member: phospho-N-acetylmuramoyl-pentapeptide-transferase (EC 2.7.8.13). Genes: mraY (BED41_07530, A0A1B2I4S3)
  UDP-N-acetyl-alpha-D-muramoyl-L-alanyl-gamma-D-glutamyl-meso-2,6-diaminopimeloyl-D-alanyl-D-alanine + di-trans,octa-cis-undecaprenyl phosphate = di-trans,octa-cis-undecaprenyl diphospho-N-acetyl-alpha-D-muramoyl-L-alanyl-D-glutamyl-meso-2,6-diaminopimeloyl-D-alanyl-D-alanine + UMP [RHEA:28386]
Other members. Genes: BED41_04210 (A0A1B2I305), BED41_03075 (A0A1B2I976), murJ (BED41_09875, A0A1B2I9N6)
